Pathway: Exopolysaccharide biosynthesis - Pseudomonas yamanorum
KEGG pathway pym00543
Organism: Pseudomonas yamanorum (Prokaryotes > Bacteria > other Gammaproteobacteria > Pseudomonas)
The steps and any description are KEGG's general ones. This genome's genes are matched to them by orthology.
Class: Metabolism > Glycan biosynthesis and metabolism

Extracellular polysaccharides or exopolysaccharides (EPS) are diverse macromolecules synthesized by microorganisms and secreted into the surrounding environment. Major parts of biofilms for bacterial communities are formed by exopolysaccharides, such as colonic acid, alginate, Psl polysaccharide, poly-N-acetyl-glucosamine and vibrio polysaccharide. Other examples of EPSs include amylovoran and stewartan in plant-pathogenic bacteria, as well as industrially used xanthan.

[Genes]
- AK972_0837: Alginate biosynthesis protein Alg8 [K19290; EC 2.4.1.33]
- AK972_0836: Alginate biosynthesis protein Alg44 [K19291; EC 2.4.1.33]
- AK972_0829: putative poly(beta-D-mannuronate) O-acetylase [K19294]
- AK972_0828: alginate biosynthesis protein AlgJ [K19295]
- AK972_0827: alginate o-acetyltransferase AlgF [K19296]
- AK972_0832: Alginate biosynthesis protein AlgX [K19293]
- AK972_1768: Extracellular Matrix protein PslA [K20997]
- AK972_1766: O antigen biosynthesis rhamnosyltransferase rfbN [K25205]
- AK972_1763: Extracellular Matrix protein PslF [K20999]
- AK972_1761: Glycosyl transferase, group 1 family protein [K21001]
- AK972_1760: Glycosyl transferase, group 1 family protein [K21002]
- AK972_5774: Biofilm PGA synthesis N-glycosyltransferase PgaC [K11936; EC 2.4.1.-]
- AK972_5773: Biofilm PGA synthesis auxiliary protein PgaD [K11937]
- AK972_4334: Serine acetyltransferase [K00640; EC 2.3.1.30]
- AK972_4862: Serine acetyltransferase [K00640; EC 2.3.1.30]
- AK972_5703: Serine acetyltransferase [K00640; EC 2.3.1.30]
- AK972_3362: PssD [K25903]
- AK972_3361: PssE [K25904]

[Related pathways]
- Biofilm formation - Pseudomonas aeruginosa
